Organism: Mus musculus (translated from human by orthology)
Evidence: text mining, prediction, high-throughput screens or automatic expansion of pathway diagrams; not curated as such by hand

Text-mined or predicted regulation:
Ctcf (Transcriptional repressor CTCF) regulates transcription of [this gene product] [PAZAR, DoRothEA confidence D; PMID 21795385]

Target: OTTMUSG00000010432
Identifier: Q3ULC4